EMBL GEMs Kribbella flavida DSM 17836: Nucleotides and nucleic acids
Organism: Kribbella flavida DSM 17836
4 reactions and 1 gene.
The model file names no subsystems; reactions are grouped by the subsystem or pathway that their identifiers have in BiGG, VMH, KEGG or MetaCyc, so a group may be only a fragment of its pathway.

- H2O + 3'-AMP -> Adenosine + Phosphate in the cytosol. 3  nucleotidase  3  AMP (EC 3.1.3.6), encoded by WP_012919452.1.
- H2O + 3'-UMP -> Phosphate + Uridine in the cytosol. 3  nucleotidase  3  UMP (EC 3.1.3.6), encoded by WP_012919452.1.
- H2O + 3'-cmp -> Cytidine + Phosphate in the cytosol. 3  nucleotidase  3  cMP (EC 3.1.3.6), encoded by WP_012919452.1.
- H2O + 3'-GMP -> Guanosine + Phosphate in the cytosol. 3  nucleotidase  guanosine 3  phosphate (EC 3.1.3.6), encoded by WP_012919452.1.